Pathway: Valine, leucine and isoleucine biosynthesis - Peptoniphilus equinus
KEGG pathway pequ00290
Organism: Peptoniphilus equinus (Prokaryotes > Bacteria > other Bacillota > Peptoniphilus)
Derived from the reference map by orthology, which does not show that the pathway is active here.
Class: Metabolism > Amino acid metabolism

Reactions
  Pyruvate => (S)-2-Acetolactate. (S)-2-Acetolactate + CO2 <=> 2 Pyruvate (R00226, EC 2.2.1.6). Catalysed by acetolactate synthase I/II/III large subunit: O6R05_00295.
  2-Oxobutanoate => (S)-2-Aceto-2-hydroxybutanoate. Pyruvate + 2-Oxobutanoate <=> (S)-2-Aceto-2-hydroxybutanoate + CO2 (R08648, EC 2.2.1.6). Catalysed by acetolactate synthase I/II/III large subunit: O6R05_00295.
  L-Threonine => 2-Oxobutanoate. L-Threonine <=> 2-Oxobutanoate + Ammonia (R00996, EC 4.3.1.19). Catalysed by threonine dehydratase: ilvA (O6R05_01535), O6R05_01785.
  (R)-2-Methylmalate => 2-Methylmaleate. (R)-2-Methylmalate <=> 2-Methylmaleate + H2O (R03896, EC 4.2.1.35). Catalysed by 3-isopropylmalate/(R)-2-methylmalate dehydratase large subunit: O6R05_05110; 3-isopropylmalate/(R)-2-methylmalate dehydratase small subunit: leuD (O6R05_05115).
  2-Methylmaleate => D-erythro-3-Methylmalate. 2-Methylmaleate + H2O <=> D-erythro-3-Methylmalate (R03898, EC 4.2.1.35). Catalysed by 3-isopropylmalate/(R)-2-methylmalate dehydratase large subunit: O6R05_05110; 3-isopropylmalate/(R)-2-methylmalate dehydratase small subunit: leuD.
  alpha-Isopropylmalate <=> 2-Isopropylmaleate. alpha-Isopropylmalate <=> 2-Isopropylmaleate + H2O (R03968, EC 4.2.1.33). Catalysed by 3-isopropylmalate/(R)-2-methylmalate dehydratase large subunit: O6R05_05110; 3-isopropylmalate/(R)-2-methylmalate dehydratase small subunit: leuD.
  (2R,3S)-3-Isopropylmalate <=> 2-Isopropylmaleate. (2R,3S)-3-Isopropylmalate <=> 2-Isopropylmaleate + H2O (R04001, EC 4.2.1.33). Catalysed by 3-isopropylmalate/(R)-2-methylmalate dehydratase large subunit: O6R05_05110; 3-isopropylmalate/(R)-2-methylmalate dehydratase small subunit: leuD.
